Clusters of the STRING functional association network
Organism: Thermococcus nautili

Mostly uncharacterized, incl. Radical SAM superfamily, and Triterpenoid metabolic process: taw2 (Putative methyltransferase); BD01_1512 (Hypothetical protein); taw1 (Fe-S oxidoreductase); BD01_1514 (Hypothetical protein); cetZ (Cell division GTPase); BD01_1516 (Hypothetical protein); BD01_1517 (Hypothetical protein); BD01_1518 (Hypothetical protein); BD01_1519 (Hypothetical protein); BD01_1520 (Hypothetical protein); BD01_1521 (Hypothetical protein); BD01_1522 (Hypothetical protein); BD01_1523 (Putative membrane protein)
Mixed, incl. Domain of unknown function DUF2341, and Class III signal peptide motif: BD01_1517 (Hypothetical protein); BD01_1518 (Hypothetical protein); BD01_1519 (Hypothetical protein); BD01_1520 (Hypothetical protein); BD01_1521 (Hypothetical protein); BD01_1522 (Hypothetical protein); BD01_1523 (Putative membrane protein)
Mixed, incl. FomD-like superfamily, and tRNA nuclease HepT-like superfamily: BD01_0749 (Hypothetical protein); BD01_0750 (Putative nucleotidyltransferase); BD01_0751 (Hypothetical protein); BD01_0752 (Hypothetical protein); BD01_0753 (Hypothetical protein); BD01_0754 (Hypothetical protein); BD01_0755 (Putative ATPase (AAA+ superfamily))
tRNA aminoacylation: pheS (Phenylalanyl-tRNA synthetase alpha subunit); pheT (Phenylalanyl-tRNA synthetase beta subunit); thrS (Threonyl-tRNA synthetase); argS (Arginyl-tRNA synthetase); cysS (Cysteinyl-tRNA synthetase); metG (Methionyl-tRNA synthetase); valS (Valyl-tRNA synthetase); tyrS (Tyrosyl-tRNA synthetase); asnS (Aspartyl/asparaginyl-tRNA synthetase); glyS (Glycyl-tRNA synthetase (class II)); serS (Seryl-tRNA synthetase); BD01_1053 (Ribosomal protein L9); hisS (Histidyl-tRNA synthetase); ileS (Isoleucyl-tRNA synthetase); trpS (Tryptophanyl-tRNA synthetase); BD01_2058 (Aspartyl/asparaginyl-tRNA synthetase); leuS (Leucyl-tRNA synthetase)
Mixed, incl. ASCH domain, and Diacylglycerol kinase activity: BD01_1134 (Hypothetical protein); BD01_1135 (Hypothetical protein); BD01_1136 (Hypothetical protein); BD01_1137 (Type II secretory pathway, prepilin signal peptidase PulO-related pept); BD01_1651 (Hypothetical protein); BD01_1652 (Hypothetical protein); BD01_1653 (Phosphatidate cytidylyltransferase, putative)
Mostly uncharacterized, incl. ATPase, AAA-3, and Domain of unknown function DUF58: BD01_0424 (Hypothetical protein); BD01_0425 (Putative virion core protein (lumpy skin disease virus)); BD01_0426 (Hypothetical protein); BD01_0427 (Hypothetical protein); BD01_0428 (Hypothetical protein); BD01_0429 (Hypothetical protein); BD01_0430 (Hypothetical protein); BD01_0431 (Putative flavoprotein); BD01_0432 (Hypothetical protein); BD01_1211 (Hypothetical protein); BD01_1212 (Putative TIM-barrel enzyme); BD01_1213 (Hypothetical protein); glmM (Phosphomannomutase); BD01_1215 (Putative membrane protein); BD01_1227 (Hypothetical protein); BD01_1228 (Putative GTPase); BD01_1229 (Putative metal-dependent hydrolases related to alanyl-tRNA synthetase ); BD01_1587 (WD40-like repeat protein); BD01_1588 (Hypothetical protein); BD01_1596 (Hypothetical protein); BD01_1597 (Putative conserved protein (some members containing a von Willebrand f); BD01_1598 (Hypothetical protein); BD01_1599 (Hypothetical protein); BD01_1600 (MoxR-like ATPase); BD01_1601 (Hypothetical protein); BD01_1775 (Hypothetical protein); BD01_1776 (Putative conserved protein (some members containing a von Willebrand f); BD01_1777 (MoxR-like ATPase); BD01_1778 (Hypothetical protein); BD01_1779 (Type II secretory pathway, prepilin signal peptidase PulO-related pept); BD01_1780 (Uncharacterized protein conserved in archaea)
Mixed, incl. ATPase, AAA-3, and Domain of unknown function DUF58: BD01_1211 (Hypothetical protein); BD01_1212 (Putative TIM-barrel enzyme); BD01_1213 (Hypothetical protein); glmM (Phosphomannomutase); BD01_1215 (Putative membrane protein); BD01_1596 (Hypothetical protein); BD01_1597 (Putative conserved protein (some members containing a von Willebrand f); BD01_1598 (Hypothetical protein); BD01_1599 (Hypothetical protein); BD01_1600 (MoxR-like ATPase); BD01_1601 (Hypothetical protein); BD01_1775 (Hypothetical protein); BD01_1776 (Putative conserved protein (some members containing a von Willebrand f); BD01_1777 (MoxR-like ATPase); BD01_1778 (Hypothetical protein); BD01_1779 (Type II secretory pathway, prepilin signal peptidase PulO-related pept); BD01_1780 (Uncharacterized protein conserved in archaea)
tRNA aminoacylation: pheS (Phenylalanyl-tRNA synthetase alpha subunit); pheT (Phenylalanyl-tRNA synthetase beta subunit); thrS (Threonyl-tRNA synthetase); argS (Arginyl-tRNA synthetase); metG (Methionyl-tRNA synthetase); valS (Valyl-tRNA synthetase); tyrS (Tyrosyl-tRNA synthetase); glyS (Glycyl-tRNA synthetase (class II)); hisS (Histidyl-tRNA synthetase); ileS (Isoleucyl-tRNA synthetase); leuS (Leucyl-tRNA synthetase)
Mixed, incl. ATPase, AAA-3, and Domain of unknown function DUF58: BD01_1596 (Hypothetical protein); BD01_1597 (Putative conserved protein (some members containing a von Willebrand f); BD01_1598 (Hypothetical protein); BD01_1599 (Hypothetical protein); BD01_1600 (MoxR-like ATPase); BD01_1601 (Hypothetical protein); BD01_1775 (Hypothetical protein); BD01_1776 (Putative conserved protein (some members containing a von Willebrand f); BD01_1777 (MoxR-like ATPase); BD01_1778 (Hypothetical protein); BD01_1779 (Type II secretory pathway, prepilin signal peptidase PulO-related pept); BD01_1780 (Uncharacterized protein conserved in archaea)
Mixed, incl. ATPase, AAA-3, and Domain of unknown function DUF58: BD01_1775 (Hypothetical protein); BD01_1776 (Putative conserved protein (some members containing a von Willebrand f); BD01_1777 (MoxR-like ATPase); BD01_1778 (Hypothetical protein); BD01_1779 (Type II secretory pathway, prepilin signal peptidase PulO-related pept)
Mixed, incl. ATPase, AAA-3, and Domain of unknown function DUF58: BD01_1596 (Hypothetical protein); BD01_1597 (Putative conserved protein (some members containing a von Willebrand f); BD01_1598 (Hypothetical protein); BD01_1599 (Hypothetical protein); BD01_1600 (MoxR-like ATPase)
Aminoacyl-tRNA synthetase, class Ia, anticodon-binding: argS (Arginyl-tRNA synthetase); metG (Methionyl-tRNA synthetase); glyS (Glycyl-tRNA synthetase (class II)); ileS (Isoleucyl-tRNA synthetase); leuS (Leucyl-tRNA synthetase)
Mixed, incl. Alpha-D-phosphohexomutase, conserved site, and Ribulose-phosphate binding barrel: BD01_1211 (Hypothetical protein); BD01_1212 (Putative TIM-barrel enzyme); BD01_1213 (Hypothetical protein); glmM (Phosphomannomutase); BD01_1215 (Putative membrane protein)
Mostly uncharacterized, incl. ODP domain, and HEAT repeat: BD01_0424 (Hypothetical protein); BD01_0425 (Putative virion core protein (lumpy skin disease virus)); BD01_0426 (Hypothetical protein); BD01_0427 (Hypothetical protein); BD01_0428 (Hypothetical protein); BD01_0429 (Hypothetical protein); BD01_0430 (Hypothetical protein); BD01_0431 (Putative flavoprotein); BD01_0432 (Hypothetical protein); BD01_1227 (Hypothetical protein); BD01_1228 (Putative GTPase); BD01_1229 (Putative metal-dependent hydrolases related to alanyl-tRNA synthetase ); BD01_1587 (WD40-like repeat protein); BD01_1588 (Hypothetical protein)
Mixed, incl. ODP domain, and Band 7/SPFH domain superfamily: BD01_0425 (Putative virion core protein (lumpy skin disease virus)); BD01_0426 (Hypothetical protein); BD01_0427 (Hypothetical protein); BD01_0428 (Hypothetical protein); BD01_0429 (Hypothetical protein); BD01_0430 (Hypothetical protein); BD01_0431 (Putative flavoprotein); BD01_0432 (Hypothetical protein)
Mixed, incl. HEAT repeat, and Cyclic 2,3-diphosphoglycerate synthetase activity: BD01_1227 (Hypothetical protein); BD01_1228 (Putative GTPase); BD01_1229 (Putative metal-dependent hydrolases related to alanyl-tRNA synthetase ); BD01_1587 (WD40-like repeat protein); BD01_1588 (Hypothetical protein)
Mixed, incl. DNA repair, and Receptor: BD01_0062 (Hypothetical protein); BD01_0063 (Putative ICC-like phosphoesterase); BD01_0064 (Putative membrane protein); BD01_0065 (Hypothetical protein); BD01_0066 (Hypothetical protein); BD01_0067 (Hypothetical protein); BD01_0899 (Permeases of the major facilitator superfamily); BD01_0900 (Hypothetical protein); BD01_0901 (Putative nucleotide-binding protein); BD01_0902 (Lhr-like helicase); BD01_1264 (Hypothetical protein); BD01_1265 (Hypothetical protein); lysS (Lysyl-tRNA synthetase (class I)); BD01_1524 (Putative TonB-dependent receptor); BD01_1525 (Multiple antibiotic transporter); BD01_1526 (Hypothetical protein); BD01_1736 (DNA repair photolyase); BD01_1737 (Putative redox protein, regulator of disulfide bond formation)
Mixed, incl. DEAD/H associated, and Phosphoesterase, MJ0037: BD01_0062 (Hypothetical protein); BD01_0063 (Putative ICC-like phosphoesterase); BD01_0064 (Putative membrane protein); BD01_0065 (Hypothetical protein); BD01_0066 (Hypothetical protein); BD01_0067 (Hypothetical protein); BD01_0899 (Permeases of the major facilitator superfamily); BD01_0900 (Hypothetical protein); BD01_0901 (Putative nucleotide-binding protein); BD01_0902 (Lhr-like helicase)
Mixed, incl. Intramembrane metalloprotease PrsW: BD01_0062 (Hypothetical protein); BD01_0064 (Putative membrane protein); BD01_0065 (Hypothetical protein); BD01_0066 (Hypothetical protein); BD01_0067 (Hypothetical protein)
Mixed, incl. DEAD/H associated, and Phosphoesterase, MJ0037: BD01_0063 (Putative ICC-like phosphoesterase); BD01_0899 (Permeases of the major facilitator superfamily); BD01_0900 (Hypothetical protein); BD01_0901 (Putative nucleotide-binding protein); BD01_0902 (Lhr-like helicase)
Mixed, incl. Receptor, and Protein MJ0683-like: BD01_1524 (Putative TonB-dependent receptor); BD01_1525 (Multiple antibiotic transporter); BD01_1526 (Hypothetical protein); BD01_1736 (DNA repair photolyase); BD01_1737 (Putative redox protein, regulator of disulfide bond formation)
Mixed, incl. Protein of unknown function DUF257, and Regulation of secretion: BD01_1354 (Hypothetical protein); BD01_1355 (Putative ATPase of the PP-loop superfamily implicated in cell cycle co); BD01_1356 (Hypothetical protein); BD01_1357 (Hypothetical protein); BD01_1358 (Putative FAD-dependent dehydrogenase); BD01_1359 (CBS domain protein); BD01_1360 (Kef-type K+ transport systems, membrane components); BD01_1361 (Hypothetical protein); BD01_1362 (Transposase); BD01_1363 (Transposase); BD01_1364 (Hypothetical protein); BD01_1365 (Methyl-accepting chemotaxis protein); BD01_1366 (Hypothetical protein); BD01_1367 (Multiple antibiotic transporter); BD01_1458 (Hypothetical protein); BD01_1459 (Permeases of the drug/metabolite transporter (DMT) superfamily); BD01_1460 (Hypothetical protein); BD01_1461 (Glycoside hydrolase/deacetylase, putative); BD01_1462 (Hypothetical protein)
Mixed, incl. Protein of unknown function DUF257, and Regulation of secretion: BD01_1354 (Hypothetical protein); BD01_1355 (Putative ATPase of the PP-loop superfamily implicated in cell cycle co); BD01_1356 (Hypothetical protein); BD01_1357 (Hypothetical protein); BD01_1358 (Putative FAD-dependent dehydrogenase); BD01_1359 (CBS domain protein); BD01_1360 (Kef-type K+ transport systems, membrane components); BD01_1361 (Hypothetical protein); BD01_1362 (Transposase); BD01_1363 (Transposase); BD01_1364 (Hypothetical protein); BD01_1365 (Methyl-accepting chemotaxis protein); BD01_1366 (Hypothetical protein); BD01_1367 (Multiple antibiotic transporter)
Mixed, incl. Protein of unknown function DUF257, and tRNA thiolation protein, TtcA/Ctu1 type: BD01_1355 (Putative ATPase of the PP-loop superfamily implicated in cell cycle co); BD01_1356 (Hypothetical protein); BD01_1357 (Hypothetical protein); BD01_1358 (Putative FAD-dependent dehydrogenase); BD01_1359 (CBS domain protein); BD01_1360 (Kef-type K+ transport systems, membrane components)
Mixed, incl. EamA-like transporter family, and Glycoside hydrolase/deacetylase, beta/alpha-barrel: BD01_1458 (Hypothetical protein); BD01_1459 (Permeases of the drug/metabolite transporter (DMT) superfamily); BD01_1460 (Hypothetical protein); BD01_1461 (Glycoside hydrolase/deacetylase, putative); BD01_1462 (Hypothetical protein)
Mixed, incl. Class III signal peptide, and Peptidase family M54: BD01_0411 (Putative ATPase (AAA+ superfamily)); BD01_0413 (Hypothetical protein); BD01_0414 (Hypothetical protein); BD01_0415 (Hypothetical protein); BD01_0416 (Hypothetical protein); BD01_0417 (Hypothetical protein); BD01_0543 (Hypothetical protein); BD01_0544 (Hypothetical protein); crcB (Integral membrane protein possibly involved in chromosome condensation); BD01_0546 (Hypothetical protein); BD01_0547 (Hypothetical protein); BD01_0548 (Hypothetical protein); BD01_0549 (Uncharacterized protein conserved in archaea); BD01_0550 (Putative Zn-dependent protease)
Mixed, incl. Nitrogen regulatory PII-like, alpha/beta, and Terpenoid cyclases/protein prenyltransferase alpha-alpha toroid: BD01_0544 (Hypothetical protein); crcB (Integral membrane protein possibly involved in chromosome condensation); BD01_0546 (Hypothetical protein); BD01_0547 (Hypothetical protein); BD01_0548 (Hypothetical protein); BD01_0549 (Uncharacterized protein conserved in archaea)
Class III signal peptide, and Armadillo-type fold: BD01_0413 (Hypothetical protein); BD01_0414 (Hypothetical protein); BD01_0415 (Hypothetical protein); BD01_0416 (Hypothetical protein); BD01_0417 (Hypothetical protein)
Mostly uncharacterized, incl. Protein of unknown function DUF5305, and Alanine-tRNA ligase, class IIc, anti-codon-binding domain superfamily: BD01_1369 (Hypothetical protein); BD01_1370 (Hypothetical protein); BD01_1371 (Putative transcriptional regulator); BD01_1372 (Hypothetical protein); BD01_1373 (Hypothetical protein); BD01_1374 (Hypothetical protein); BD01_1375 (Hypothetical protein); BD01_1377 (Hypothetical protein); alaS (Alanyl-tRNA synthetase); BD01_1379 (Hypothetical protein); BD01_1380 (Hypothetical protein)
Protein of unknown function DUF5305, and Methyltransferase activity: BD01_1372 (Hypothetical protein); BD01_1373 (Hypothetical protein); BD01_1374 (Hypothetical protein); BD01_1375 (Hypothetical protein); BD01_1377 (Hypothetical protein)
Mixed, incl. MarR family, and Sulfite exporter TauE/SafE: BD01_0525 (Putative membrane-associated protein/domain); BD01_0526 (Hypothetical protein); BD01_0527 (Putative membrane-associated protein/domain); BD01_0528 (Hypothetical protein); BD01_0529 (Hypothetical protein); BD01_0530 (Putative permease); BD01_0531 (Putative membrane protein); BD01_0532 (Putative permease); BD01_0533 (Nucleotide binding protein, putative, containing PIN domain); BD01_0534 (Transcription regulator, SpoVT/AbrB family); BD01_0535 (Hypothetical protein); BD01_0538 (Putative ATPase (AAA+ superfamily)); BD01_0539 (Putative carbamoyl transferase, NodU family)
Mixed, incl. MarR family, and Sulfite exporter TauE/SafE: BD01_0527 (Putative membrane-associated protein/domain); BD01_0528 (Hypothetical protein); BD01_0529 (Hypothetical protein); BD01_0530 (Putative permease); BD01_0531 (Putative membrane protein)
Mixed, incl. Transcription regulator IclR, N-terminal, and Sulfite exporter TauE/SafE: BD01_0532 (Putative permease); BD01_0533 (Nucleotide binding protein, putative, containing PIN domain); BD01_0534 (Transcription regulator, SpoVT/AbrB family); BD01_0535 (Hypothetical protein); BD01_0538 (Putative ATPase (AAA+ superfamily)); BD01_0539 (Putative carbamoyl transferase, NodU family)
Mixed, incl. Xenobiotic catabolic process, and MIP18 family-like: BD01_0593 (Hypothetical protein); BD01_0594 (Hypothetical protein); BD01_0595 (Putative membrane protein, conserved); BD01_0596 (Hypothetical protein); BD01_0597 (Coenzyme F390 synthetase); BD01_0598 (HD superfamily phosphohydrolase); BD01_0680 (Hypothetical protein); BD01_0681 (Hypothetical protein); BD01_0682 (Hypothetical protein); BD01_0683 (Hypothetical protein); BD01_0684 (Hypothetical protein); BD01_0685 (Hypothetical protein); BD01_0686 (Hypothetical protein)
Mixed, incl. MIP18 family-like, and Protein of unknown function DUF2283: BD01_0681 (Hypothetical protein); BD01_0682 (Hypothetical protein); BD01_0683 (Hypothetical protein); BD01_0684 (Hypothetical protein); BD01_0685 (Hypothetical protein); BD01_0686 (Hypothetical protein)
Mixed, incl. Xenobiotic catabolic process, and dGTPase activity: BD01_0593 (Hypothetical protein); BD01_0594 (Hypothetical protein); BD01_0595 (Putative membrane protein, conserved); BD01_0596 (Hypothetical protein); BD01_0597 (Coenzyme F390 synthetase); BD01_0598 (HD superfamily phosphohydrolase)
Mixed, incl. Domain of unknown function DUF234, and Calcineurin-like phosphoesterase superfamily domain: BD01_0454 (Hypothetical protein); BD01_0455 (Putative phosphoesterase, related to the Icc protein); BD01_0456 (Hypothetical protein); BD01_0523 (Putative ATPase (AAA+ superfamily)); BD01_0524 (Putative ATPase (AAA+ superfamily))
Mixed, incl. dGTPase activity, and ABC-type transporter activity: BD01_0935 (HD superfamily phosphohydrolase); BD01_0936 (Ribosomal protein S16); BD01_0937 (Hypothetical protein); BD01_0938 (Hypothetical protein); BD01_0940 (Hypothetical protein); BD01_0941 (Hypothetical protein)
Mixed, incl. Zinc finger C2H2-type, and Lysylphosphatidylglycerol synthase TM region: BD01_1699 (Hypothetical protein); BD01_1701 (Hypothetical protein); BD01_1702 (Hypothetical protein); BD01_1703 (Hypothetical protein); BD01_1704 (Uncharacterized protein containing archaeal-type C2H2 Zn-finger)
Mixed, incl. RNA polymerase sigma factor, region 3/4-like, and Methyltransferase domain 25: BD01_2008 (SAM-dependent methyltransferase); BD01_2009 (Hypothetical protein); BD01_2010 (Hypothetical protein); BD01_2011 (Hypothetical protein); BD01_2012 (Hypothetical protein)
